Nitrogen metabolism in Lactobacillus farraginis DSM 18382 JCM 14108
Subsystem of EMBL GEMs Lactobacillus farraginis DSM 18382 JCM 14108, a genome-scale metabolic model of Lactobacillus farraginis DSM 18382 JCM 14108. It holds 4 reactions and 5 genes.
The model file names no subsystems; reactions are grouped by the subsystem or pathway that their identifiers have in BiGG, VMH, KEGG or MetaCyc, so a group may be only a fragment of its pathway.

reaction | equation | compartment | EC | gene rule | PMID
ALLTN: Allantoinase | Allantoin + H2O -> Allantoate + H+ | cytosol | 3.5.2.5 | WP_035180573.1 | -
CBMKr: Carbamate kinase | ATP + CO2 + Ammonium <-> ADP + Carbamoyl phosphate + 2 H+ | cytosol | 2.7.2.2 | WP_035179773.1 or WP_035179779.1 or WP_035180057.1 or WP_035181194.1 | -
NTRIR4pp: Nitrite Reductase (Menaquinole-8, periplasm) | 3 Menaquinol 8 [cytosol] + 2 H+ [periplasm] + Nitrite [periplasm] -> 3 Menaquinone 8 [cytosol] + 2 H2O [periplasm] + Ammonium [periplasm] | several | - | - | -
OXAMTC: Oxamate transcarbamoylase | Oxalureate + Phosphate -> Carbamoyl phosphate + Oxamate | cytosol | 2.1.3.5 | - | -

Genes: WP_035180573.1, WP_035179773.1, WP_035179779.1, WP_035180057.1, WP_035181194.1